# Propanoate metabolism - Syntrophobacter fumaroxidans
KEGG pathway sfu00640
Organism: Syntrophobacter fumaroxidans (Prokaryotes > Bacteria > Thermodesulfobacteriota > Syntrophobacter)
Derived from the reference map by orthology, which does not show that the pathway is active here.
Class: Metabolism > Carbohydrate metabolism

Propanoyl-CoA metabolism, propanoyl-CoA => succinyl-CoA (module M00741, partly present):
1. Propanoyl-CoA => (S)-Methylmalonyl-CoA. Reaction R01859. No gene is listed for this step.
2. (S)-Methylmalonyl-CoA <=> (R)-Methylmalonyl-CoA. (R)-Methylmalonyl-CoA <=> (S)-Methylmalonyl-CoA (R02765, EC 5.1.99.1). Catalysed by methylmalonyl-CoA/ethylmalonyl-CoA epimerase: Sfum_0455.
3. (R)-Methylmalonyl-CoA <=> Succinyl-CoA (R00833, EC 5.4.99.2). Catalysed by methylmalonyl-CoA mutase, N-terminal domain: Sfum_0458; methylmalonyl-CoA mutase, C-terminal domain: Sfum_0457.

Further reactions:
- Oxaloacetate + Propanoyl-CoA <=> 2-Methylcitrate. 2-Methylcitrate + CoA <=> Propanoyl-CoA + Oxaloacetate + H2O (R00931, EC 2.3.3.5). Catalysed by 2-methylcitrate synthase: Sfum_2105.
- Propanoyl-CoA <=> Propionyladenylate. Propionyladenylate + CoA <=> AMP + Propanoyl-CoA (R00926, EC 6.2.1.1). Catalysed by acetyl-CoA synthetase: Sfum_0745, Sfum_3454.
- Propionyladenylate <=> Propanoate. ATP + Propanoate <=> Diphosphate + Propionyladenylate (R01354, EC 6.2.1.1). Catalysed by acetyl-CoA synthetase: Sfum_0745, Sfum_3454.
- Propanoate <=> Propanoyl-CoA. ATP + Propanoate + CoA <=> ADP + Orthophosphate + Propanoyl-CoA (R00920, EC 6.2.1.13). Catalysed by acetate---CoA ligase (ADP-forming): Sfum_0708, Sfum_1966, Sfum_2466.
- Propanoyl-CoA => 2-Oxobutanoate. 2 Oxidized ferredoxin + 2-Oxobutanoate + CoA <=> 2 Reduced ferredoxin + Propanoyl-CoA + CO2 + 2 H+ (R01199, EC 1.2.7.1). Catalysed by pyruvate ferredoxin oxidoreductase alpha subunit: Sfum_0115, Sfum_2794; pyruvate ferredoxin oxidoreductase beta subunit: Sfum_0114, Sfum_2795; pyruvate ferredoxin oxidoreductase delta subunit: Sfum_0544, Sfum_2793; pyruvate ferredoxin oxidoreductase gamma subunit: Sfum_0543, Sfum_2792.
- Propanoyl phosphate <=> Propanoyl-CoA. Propanoyl-CoA + Orthophosphate <=> Propanoyl phosphate + CoA (R00921, EC 2.3.1.8). Catalysed by phosphate acetyltransferase: Sfum_1472.
- Propanoyl-CoA => Succinyl-CoA. Propanoyl-CoA + Succinate <=> Succinyl-CoA + Propanoate (R11773, EC 2.8.3.27). Catalysed by propionyl-CoA:succinyl-CoA transferase: Sfum_0389.
- Enzyme N6-(dihydrolipoyl)lysine => Enzyme N6-(lipoyl)lysine. Enzyme N6-(dihydrolipoyl)lysine + NAD+ <=> Enzyme N6-(lipoyl)lysine + NADH + H+ (R07618, EC 1.8.1.4). Catalysed by dihydrolipoyl dehydrogenase: Sfum_2645, Sfum_3549.
- Propanoate <=> Propanoyl-CoA. Acetyl-CoA + Propanoate <=> Acetate + Propanoyl-CoA (R00928, EC 2.8.3.1). Catalysed by propionate CoA-transferase: Sfum_1163, Sfum_3933.
- Propanoate <=> Propanoyl phosphate. ATP + Propanoate <=> ADP + Propanoyl phosphate (R01353, EC 2.7.2.1). Catalysed by acetate kinase: Sfum_1473.
- beta-Alanine <=> 3-Oxopropanoate. beta-Alanine + 2-Oxoglutarate <=> 3-Oxopropanoate + L-Glutamate (R00908, EC 2.6.1.19). Catalysed by 4-aminobutyrate aminotransferase: Sfum_2649; 4-aminobutyrate aminotransferase / (S)-3-amino-2-methylpropionate transaminase / 5-aminovalerate transaminase: Sfum_2925.
- Succinate <=> Succinyl-CoA. ATP + Succinate + CoA <=> ADP + Orthophosphate + Succinyl-CoA (R00405, EC 6.2.1.5). Catalysed by succinyl-CoA synthetase alpha subunit: Sfum_1702; succinyl-CoA synthetase beta subunit: Sfum_1703.
- Glycerone phosphate => Methylglyoxal. Glycerone phosphate <=> Methylglyoxal + Orthophosphate (R01016, EC 4.2.3.3). Catalysed by methylglyoxal synthase: Sfum_2894.
- Hydroxyacetone => Propane-1,2-diol. Propane-1,2-diol + NAD+ <=> Hydroxyacetone + NADH + H+ (R10717, EC 1.1.1.6). Catalysed by glycerol dehydrogenase: Sfum_0519.
- (S)-Lactaldehyde <=> Methylglyoxal. (S)-Lactaldehyde + NAD+ <=> Methylglyoxal + NADH + H+ (R10715, EC 1.1.1.6). Catalysed by glycerol dehydrogenase: Sfum_0519.
- (S)-Lactate <=> Lactoyl-CoA. Lactoyl-CoA + Propanoate <=> (S)-Lactate + Propanoyl-CoA (R01449, EC 2.8.3.1). Catalysed by propionate CoA-transferase: Sfum_1163, Sfum_3933.
